Organism: Polaribacter gangjinensis. Proteins placed by automatic annotation (unreviewed entries).

Sub-pathway: AMP from ADP
Step 1 of 1: adenylate kinase (EC 2.7.4.3). Genes: adk (BTO13_07095, A0A2S7WBS0)
  AMP + ATP = 2 ADP [RHEA:12973]

Pathway: AMP biosynthesis via salvage pathway (purine metabolism) in Polaribacter gangjinensis.
